MapMan bin: Protein modification > phosphorylation > protein aspartate phosphatase superfamily > FCP phosphatase families > subcluster E phosphatase
Species: Lotus japonicus
Database: MapMan bin assignment (MapMan store resource 543)
Identifier: 18.4.26.1.3
Parent bin: Protein modification > phosphorylation > protein aspartate phosphatase superfamily > FCP phosphatase families

Genes assigned to this bin (2):
- lotjagi1g1v0077300
- lotjagi6g1v0075800
